Benzoate degradation - Vagococcus lutrae
KEGG pathway vlu00362
Organism: Vagococcus lutrae (Prokaryotes > Bacteria > Bacilli > Vagococcus)
Genes are placed on KEGG's reference pathway by orthology. The organism may not use every step.
Only part of this genome's gene assignments is listed here.
Class: Metabolism > Xenobiotics biodegradation and metabolism

[Reactions]
Acetoacetyl-CoA => Acetyl-CoA. 2 Acetyl-CoA <=> CoA + Acetoacetyl-CoA (R00238, EC 2.3.1.9). Catalysed by acetyl-CoA C-acetyltransferase: M2919_08380.
